L-threonine biosynthesis in Hevea brasiliensis

Class: Amino-acid biosynthesis. Proteins placed by automatic annotation (unreviewed entries).

Sub-pathway: L-threonine from L-aspartate
Step 1 of 5: aspartate kinase (EC 2.7.2.4). Genes: GH714_042872 (A0A6A6K1L9)
  L-aspartate + ATP = 4-phospho-L-aspartate + ADP [RHEA:23776]
Step 1 of 5: aspartate kinase (EC 2.7.2.4); homoserine dehydrogenase (EC 1.1.1.3). Genes: GH714_013408 (A0A6A6KND4)
  L-aspartate + ATP = 4-phospho-L-aspartate + ADP [RHEA:23776]
  L-homoserine + NADP(+) = L-aspartate 4-semialdehyde + NADPH + H(+) [RHEA:15761]
Step 2 of 5: aspartate-semialdehyde dehydrogenase (EC 1.2.1.11). Genes: GH714_042985 (A0A6A6K013)
  L-aspartate 4-semialdehyde + phosphate + NADP(+) = 4-phospho-L-aspartate + NADPH + H(+) [RHEA:24284]
Step 3 of 5: homoserine dehydrogenase (EC 1.1.1.3). Genes: GH714_021573 (A0A6A6K6H8), GH714_007840 (A0A6A6LF59)
  L-homoserine + NADP(+) = L-aspartate 4-semialdehyde + NADPH + H(+) [RHEA:15761]
Step 4 of 5: homoserine kinase (EC 2.7.1.39). Genes: GH714_022841 (A0A6A6LA77)
  L-homoserine + ATP = O-phospho-L-homoserine + ADP + H(+) [RHEA:13985]
Step 5 of 5: threonine synthase (EC 4.2.3.1). Genes: GH714_001420 (A0A6A6LQC5)
  O-phospho-L-homoserine + H2O = L-threonine + phosphate [RHEA:10840]

Not placed at a step:
Other members. Genes: GH714_013519 (A0A6A6KQZ1)
